Organism: Fusarium globosum. Proteins placed by automatic annotation (unreviewed entries).

Other members. Genes: FGLOB1_13832 (A0A8H5XLM5), FGLOB1_11038 (A0A8H5XTR1), FGLOB1_10956 (A0A8H5XV64), FGLOB1_8061 (A0A8H5Y3S7), FGLOB1_7912 (A0A8H5Y5E4), FGLOB1_5138 (A0A8H5YH46), FGLOB1_4575 (A0A8H5YJ57), FGLOB1_4429 (A0A8H5YJT9), FGLOB1_3981 (A0A8H5YK43), FGLOB1_3687 (A0A8H5YK58), FGLOB1_3589 (A0A8H5YMI1), FGLOB1_11640 (A0A8H6D0B1), FGLOB1_6570 (A0A8H6D8C9), FGLOB1_4421 (A0A8H6DCM6), FGLOB1_3187 (A0A8H6DHK7), FGLOB1_2710 (A0A8H6DIE4)

Pathway: glycosylphosphatidylinositol-anchor biosynthesis (glycolipid biosynthesis) in Fusarium globosum.
